EMBL GEMs Gordonia araii NBRC 100433: Transport
Organism: Gordonia araii NBRC 100433
60 reactions and 42 genes.
The model file names no subsystems; reactions are grouped by the subsystem or pathway that their identifiers have in BiGG, VMH, KEGG or MetaCyc, so a group may be only a fragment of its pathway.

1. 2 Phosphoglycolate transport inout via proton symport
   H+ [extracellular space] + 2-Phosphoglycolate [extracellular space] <-> 2-Phosphoglycolate [cytosol] + H+ [cytosol]

2. 5 Methylthio D ribose transport inout via proton symport
   5-Methylthio-D-ribose [extracellular space] + H+ [extracellular space] <-> 5-Methylthio-D-ribose [cytosol] + H+ [cytosol]

3. ACYSBMNt
   Acetyl-cystine-bimane [cytosol] <-> Acetyl-cystine-bimane [extracellular space]

4. L-arabinose transport via proton symport
   L-Arabinose [extracellular space] + H+ [extracellular space] <-> L-Arabinose [cytosol] + H+ [cytosol]
   Genes: WP_007321194.1 or WP_007322310.1 or WP_083834780.1

5. BMNt
   Bimane [cytosol] <-> Bimane [extracellular space]

6. Butanesulfonate transport via ABC system
   ATP [cytosol] + H2O [cytosol] + Butanesulfonate [extracellular space] -> ADP [cytosol] + H+ [cytosol] + Phosphate [cytosol] + Butanesulfonate [cytosol]

7. Calcium efflux  via ABC system, EC 3.6.3, 3.6.3.8
   ATP [cytosol] + Calcium [cytosol] + H2O [cytosol] -> ADP [cytosol] + H+ [cytosol] + Phosphate [cytosol] + Calcium [extracellular space]
   Genes: WP_007322465.1

8. Calcium transport inout via proton antiporter
   Calcium [cytosol] + H+ [extracellular space] <-> H+ [cytosol] + Calcium [extracellular space]

9. Cadmium transport out via ABC system, EC 3.6.3.46
   ATP [cytosol] + Cadmium [cytosol] + H2O [cytosol] -> ADP [cytosol] + H+ [cytosol] + Phosphate [cytosol] + Cadmium [extracellular space]
   Genes: WP_007321359.1

10. Cadminum transport out via antiport
   Cadmium [cytosol] + H+ [extracellular space] + Potassium [extracellular space] -> H+ [cytosol] + Potassium [cytosol] + Cadmium [extracellular space]
   Genes: WP_007322291.1

11. Oligo-cellulose (6) transport via ABC system
   ATP [cytosol] + H2O [cytosol] + Cellulose (n=6 repeating units) [extracellular space] -> ADP [cytosol] + H+ [cytosol] + Phosphate [cytosol] + Cellulose (n=6 repeating units) [cytosol]

12. Choline sulfate transport in via ABC system
   ATP [cytosol] + H2O [cytosol] + Choline sulfate [extracellular space] -> ADP [cytosol] + H+ [cytosol] + Phosphate [cytosol] + Choline sulfate [cytosol]

13. Chloride transport via proton antiport (2:1) (periplasm)
   H+ [cytosol] + 2 Chloride [extracellular space] <-> 2 Chloride [cytosol] + H+ [extracellular space]

14. Cobalt (Co+2) transport via diffusion (extracellular to cytoplasm)
   Co2+ [cytosol] <-> Co2+ [extracellular space]
   Genes: WP_007323573.1

15. Cytosine transport in via proton symport
   Cytosine [extracellular space] + H+ [extracellular space] -> Cytosine [cytosol] + H+ [cytosol]

16. Cys Gly transport in via symport
   Cys-Gly [extracellular space] + H+ [extracellular space] -> Cys-Gly [cytosol] + H+ [cytosol]

17. D-alanine transport via proton symport
   D-Alanine [extracellular space] + H+ [extracellular space] <-> D-Alanine [cytosol] + H+ [cytosol]
   Genes: WP_007322545.1

18. Dodecanoate transport via proton symport
   Dodecanoate (n-C12:0) [periplasm] + H+ [periplasm] -> Dodecanoate (n-C12:0) [cytosol] + H+ [cytosol]

19. Ethanesulfonate transport via ABC system
   ATP [cytosol] + H2O [cytosol] + Ethanesulfonate [extracellular space] -> ADP [cytosol] + H+ [cytosol] + Phosphate [cytosol] + Ethanesulfonate [cytosol]

20. Iron (II) transport via ABC system
   ATP [cytosol] + H2O [cytosol] + Fe2+ [extracellular space] -> ADP [cytosol] + Fe2+ [cytosol] + H+ [cytosol] + Phosphate [cytosol]
   Genes: WP_007321867.1 or WP_007323065.1 or (WP_007323075.1 and WP_050947308.1)

21. Iron (III) transport via ABC system, EC 3.6.3.30
   ATP [cytosol] + H2O [cytosol] + Fe3+ [extracellular space] -> ADP [cytosol] + Fe3+ [cytosol] + H+ [cytosol] + Phosphate [cytosol]
   Genes: WP_007323075.1 and WP_050947308.1

22. Ferric iron uptake, plasma membrane
   Fe3+ [extracellular space] -> Fe3+ [cytosol]
   Genes: WP_007323403.1 and WP_007323404.1 and WP_007323405.1

23. Formate transport in via proton symport
   Formate [extracellular space] + H+ [extracellular space] -> Formate [cytosol] + H+ [cytosol]
   Genes: WP_007321964.1

24. D-fructose transport via PEP:Pyr PTS
   Phosphoenolpyruvate [cytosol] + D-Fructose [extracellular space] -> D-Fructose 1-phosphate [cytosol] + Pyruvate [cytosol]

25. D-fructose transport in via proton symport (periplasm)
   D-Fructose [periplasm] + H+ [periplasm] -> D-Fructose [cytosol] + H+ [cytosol]
   Genes: WP_007321233.1

26. Fumarate reversible transport via symport
   Fumarate [extracellular space] + H+ [extracellular space] <-> Fumarate [cytosol] + H+ [cytosol]
   Genes: WP_007321688.1

27. D galactose transport in via proton symport
   D-Galactose [extracellular space] + H+ [extracellular space] -> D-Galactose [cytosol] + H+ [cytosol]
   Genes: WP_007321194.1 or WP_007321987.1

28. D-glucose transport via ABC system, EC 3.6.3.17
   ATP [cytosol] + H2O [cytosol] + D-Glucose [extracellular space] -> ADP [cytosol] + D-Glucose [cytosol] + H+ [cytosol] + Phosphate [cytosol]
   Genes: WP_007323564.1 and WP_007323566.1 and WP_040523833.1

29. L-glutamine transport via ABC system, EC 3.6.3.21
   ATP [cytosol] + H2O [cytosol] + L-Glutamine [extracellular space] -> ADP [cytosol] + L-Glutamine [cytosol] + H+ [cytosol] + Phosphate [cytosol]

30. L-glutamate transport via ABC system, EC 3.6.3.21
   ATP [cytosol] + H2O [cytosol] + L-Glutamate [extracellular space] -> ADP [cytosol] + L-Glutamate [cytosol] + H+ [cytosol] + Phosphate [cytosol]
   Genes: WP_007322925.1 and WP_040523326.1

31. Glycine betaine transport via proton symport, reversible
   Glycine betaine [extracellular space] + H+ [extracellular space] <-> Glycine betaine [cytosol] + H+ [cytosol]
   Genes: WP_007323339.1

32. Hexanesulfonate transport via ABC system
   ATP [cytosol] + H2O [cytosol] + Hexanesulfonate [extracellular space] -> ADP [cytosol] + H+ [cytosol] + Phosphate [cytosol] + Hexanesulfonate [cytosol]

33. Isethionate transport via ABC system
   ATP [cytosol] + H2O [cytosol] + Isethionate [extracellular space] -> ADP [cytosol] + H+ [cytosol] + Phosphate [cytosol] + Isethionate [cytosol]

34. L malate reversible transport via proton symport
   H+ [extracellular space] + L-Malate [extracellular space] <-> H+ [cytosol] + L-Malate [cytosol]
   Genes: WP_007321688.1

35. Maltose transport via ABC system, EC 3.6.3.19
   ATP [cytosol] + H2O [cytosol] + Maltose [extracellular space] -> ADP [cytosol] + H+ [cytosol] + Maltose [cytosol] + Phosphate [cytosol]
   Genes: WP_007323564.1 and WP_007323566.1 and WP_040523833.1

36. MALTHPabc
   ATP [cytosol] + H2O [cytosol] + Maltoheptaose [extracellular space] -> ADP [cytosol] + H+ [cytosol] + Maltoheptaose [cytosol] + Phosphate [cytosol]
   Genes: WP_007323564.1 and WP_007323566.1 and WP_040523833.1

37. MAN6P transport inout via proton symport
   H+ [extracellular space] + D-Mannose 6-phosphate [extracellular space] <-> H+ [cytosol] + D-Mannose 6-phosphate [cytosol]

38. Magnesium transport in/out via permease (no H+)
   Magnesium [extracellular space] -> Magnesium [cytosol]
   Genes: WP_007323561.1 or WP_007323573.1

39. Manganese transport in via proton symport
   H+ [extracellular space] + Mn2+ [extracellular space] -> H+ [cytosol] + Mn2+ [cytosol]

40. Sodium proton antiporter (H:NA is 2)
   Sodium [cytosol] + 2 H+ [extracellular space] -> 2 H+ [cytosol] + Sodium [extracellular space]
   Genes: WP_083834851.1

41. Nitrate transport in via nitrite antiport
   Nitrite [cytosol] + Nitrate [extracellular space] -> Nitrate [cytosol] + Nitrite [extracellular space]
   Genes: WP_007320770.1

42. O-antigen unit (O5) translocase
   H+ [periplasm] + Undecaprenyl diphosphate galactose-rhamnose-mannose-abequose-acetyl [cytosol] -> H+ [cytosol] + Undecaprenyl diphosphate galactose-rhamnose-mannose-abequose-acetyl [periplasm]

43. O-antigen unit (O5) translocase
   Undecaprenyl diphosphate galactose-rhamnose-mannose-abequose-acetyl [periplasm] -> Undecaprenyl diphosphate galactose-rhamnose-mannose-abequose-acetyl [extracellular space]

44. Octadecenoate transport via proton symport
   H+ [periplasm] + Octadecenoate (n-C18:1) [periplasm] -> H+ [cytosol] + Octadecenoate (n-C18:1) [cytosol]

45. Phosphate transport via ABC system, EC 3.6.3.27
   ATP [cytosol] + H2O [cytosol] + Phosphate [extracellular space] -> ADP [cytosol] + H+ [cytosol] + 2 Phosphate [cytosol]
   Genes: WP_007320871.1

46. D-ribose transport via ABC system, EC 3.6.3.17
   ATP [cytosol] + H2O [cytosol] + D-Ribose [extracellular space] -> ADP [cytosol] + H+ [cytosol] + Phosphate [cytosol] + D-Ribose [cytosol]
   Genes: WP_007323564.1 and WP_007323566.1 and WP_040523833.1

47. SKMt2
   H+ [extracellular space] + Shikimate [extracellular space] <-> H+ [cytosol] + Shikimate [cytosol]
   Genes: WP_083834833.1

48. Sulfur diffusion
   Sulfur [extracellular space] <-> Sulfur [cytosol]
   Genes: none (spontaneous)

49. Sulfoacetate transport via ABC system
   ATP [cytosol] + H2O [cytosol] + Sulfoacetate [extracellular space] -> ADP [cytosol] + H+ [cytosol] + Phosphate [cytosol] + Sulfoacetate [cytosol]

50. Sulfate transport via ABC system, EC 3.6.3.25
   ATP [cytosol] + H2O [cytosol] + Sulfate [extracellular space] -> ADP [cytosol] + H+ [cytosol] + Phosphate [cytosol] + Sulfate [cytosol]
   Genes: WP_007320720.1 or (WP_007322838.1 and WP_007322839.1 and WP_007322840.1 and WP_083834877.1)

51. Taurine transport via ABC system, EC 3.6.3.36
   ATP [cytosol] + H2O [cytosol] + Taurine [extracellular space] -> ADP [cytosol] + H+ [cytosol] + Phosphate [cytosol] + Taurine [cytosol]
   Genes: WP_007322663.1 and WP_007322664.1 and WP_007322665.1

52. L threonine reversible transport via proton symport
   H+ [extracellular space] + L-Threonine [extracellular space] <-> H+ [cytosol] + L-Threonine [cytosol]
   Genes: WP_083834770.1

53. Trehalose  transport via ABC system
   ATP [cytosol] + H2O [cytosol] + Trehalose [extracellular space] -> ADP [cytosol] + H+ [cytosol] + Phosphate [cytosol] + Trehalose [cytosol]
   Genes: WP_007323564.1 and WP_007323566.1 and WP_040523833.1

54. Thiosulfate transport via ABC system, EC 3.6.3.25
   ATP [cytosol] + H2O [cytosol] + Thiosulfate [extracellular space] -> ADP [cytosol] + H+ [cytosol] + Phosphate [cytosol] + Thiosulfate [cytosol]
   Genes: WP_007320720.1 or (WP_007322838.1 and WP_007322839.1 and WP_007322840.1 and WP_083834877.1)

55. L tyrosine reversible transport via proton symport
   H+ [extracellular space] + L-Tyrosine [extracellular space] <-> H+ [cytosol] + L-Tyrosine [cytosol]

56. Urate permease
   H+ [extracellular space] + Urate [extracellular space] <-> H+ [cytosol] + Urate [cytosol]

57. Citrate transport in via Zn complex
   Citrate [extracellular space] + H+ [extracellular space] + Zinc [extracellular space] -> Citrate [cytosol] + H+ [cytosol] + Zinc [cytosol]

58. Zinc transport out via antiport
   Zinc [cytosol] + H+ [extracellular space] + Potassium [extracellular space] -> H+ [cytosol] + Potassium [cytosol] + Zinc [extracellular space]
   Genes: WP_007322291.1

59. Copper transport via ABC system, EC 3.6.3.4
   ATP [cytosol] + H2O [cytosol] + Cu2+ [extracellular space] -> ADP [cytosol] + Cu2+ [cytosol] + H+ [cytosol] + Phosphate [cytosol]
   Genes: WP_007321479.1

60. Copper export via ATPase, EC 3.6.3.4
   ATP [cytosol] + Cu2+ [cytosol] + H2O [cytosol] -> ADP [cytosol] + H+ [cytosol] + Phosphate [cytosol] + Cu2+ [extracellular space]
   Genes: WP_007321359.1 or WP_007321479.1 or WP_007322395.1 or WP_083834868.1

Genes: WP_007321194.1, WP_007322310.1, WP_083834780.1, WP_007322465.1, WP_007321359.1, WP_007322291.1, WP_007323573.1, WP_007321479.1, WP_007322395.1, WP_083834868.1, WP_007322545.1, WP_007321867.1, WP_007323065.1, WP_007323075.1, WP_050947308.1, WP_007323403.1, WP_007323404.1, WP_007323405.1, WP_007321964.1, WP_007321233.1, WP_007321688.1, WP_007321987.1, WP_007323564.1, WP_007323566.1, WP_040523833.1, WP_007322925.1, WP_040523326.1, WP_007323339.1, WP_007323561.1, WP_083834851.1, WP_007320770.1, WP_007320871.1, WP_083834833.1, WP_007320720.1, WP_007322838.1, WP_007322839.1, WP_007322840.1, WP_083834877.1, WP_007322663.1, WP_007322664.1, WP_007322665.1, WP_083834770.1